Organism: Nyctiprogne leucopyga. Proteins placed by automatic annotation (unreviewed entries).

Sub-pathway: D-glyceraldehyde 3-phosphate and glycerone phosphate from D-glucose
Step 1 of 4: hexokinase (EC 2.7.1.1); glucokinase (EC 2.7.1.2). Genes: Hk1_0 (NYCLEU_R08577, A0A7L4BSD4), Hk1_1 (NYCLEU_R08582, A0A7L4BSQ1), Gck (NYCLEU_R11272, A0A7L4CR92)
  D-glucose + ATP = D-glucose 6-phosphate + ADP + H(+) [RHEA:17825]
  a D-hexose + ATP = a D-hexose 6-phosphate + ADP + H(+) [RHEA:22740]
  D-fructose + ATP = D-fructose 6-phosphate + ADP + H(+) [RHEA:16125]
Step 1 of 4: hexokinase (EC 2.7.1.1); glucokinase (EC 2.7.1.2); mannokinase (EC 2.7.1.7). Genes: Hk3 (NYCLEU_R05877, A0A7L4BWY3)
  D-glucose + ATP = D-glucose 6-phosphate + ADP + H(+) [RHEA:17825]
  a D-hexose + ATP = a D-hexose 6-phosphate + ADP + H(+) [RHEA:22740]
  D-fructose + ATP = D-fructose 6-phosphate + ADP + H(+) [RHEA:16125]
  D-mannose + ATP = D-mannose 6-phosphate + ADP + H(+) [RHEA:11028]
Step 2 of 4: glucose-6-phosphate isomerase (EC 5.3.1.9). Genes: Gpi (NYCLEU_R04086, A0A7L4CDJ0)
  alpha-D-glucose 6-phosphate = beta-D-fructose 6-phosphate [RHEA:11816]
Step 3 of 4: 6-phosphofructokinase (EC 2.7.1.11). Genes: Pfkl (NYCLEU_R03206, A0A7L4CDX2), Pfkm (NYCLEU_R09962, A0A7L4CQ16), Pfkp_0 (NYCLEU_R11225, A0A7L4CRT7), Pfkp_1 (NYCLEU_R05708, A0A7L4CT21)
  beta-D-fructose 6-phosphate + ATP = beta-D-fructose 1,6-bisphosphate + ADP + H(+) [RHEA:16109]
Step 4 of 4: fructose-bisphosphate aldolase (EC 4.1.2.13). Genes: Aldob (NYCLEU_R03453, A0A7L4C260), Aldoc (NYCLEU_R00409, A0A7L4CDR0)
  beta-D-fructose 1,6-bisphosphate = D-glyceraldehyde 3-phosphate + dihydroxyacetone phosphate [RHEA:14729]

Sub-pathway: D-glyceraldehyde 3-phosphate from glycerone phosphate
Step 1 of 1: triose-phosphate isomerase (EC 5.3.1.1); methylglyoxal synthase (EC 4.2.3.3). Genes: Tpi1 (NYCLEU_R04538, A0A7L4CCM4)
  D-glyceraldehyde 3-phosphate = dihydroxyacetone phosphate [RHEA:18585]
  dihydroxyacetone phosphate = methylglyoxal + phosphate [RHEA:17937]

Sub-pathway: pyruvate from D-glyceraldehyde 3-phosphate
Step 1 of 5: glyceraldehyde-3-phosphate dehydrogenase (phosphorylating) (EC 1.2.1.12); glyceraldehyde-3-phosphate dehydrogenase (NAD(P)(+)) (phosphorylating) (EC 1.2.1.59). Genes: Gapdh (NYCLEU_R00224, A0A7L4BV17)
  D-glyceraldehyde 3-phosphate + phosphate + NAD(+) = (2R)-3-phospho-glyceroyl phosphate + NADH + H(+) [RHEA:10300]
  S-nitroso-L-cysteinyl-[GAPDH] + L-cysteinyl-[protein] = L-cysteinyl-[GAPDH] + S-nitroso-L-cysteinyl-[protein] [RHEA:66684]
Step 2 of 5: phosphoglycerate kinase (EC 2.7.2.3). Genes: Pgk (NYCLEU_R05993, A0A7L4BV07)
  (2R)-3-phosphoglycerate + ATP = (2R)-3-phospho-glyceroyl phosphate + ADP [RHEA:14801]
Step 4 of 5: phosphopyruvate hydratase (EC 4.2.1.11). Genes: Eno1 (NYCLEU_R09100, A0A7L4C7V1), Eno4 (NYCLEU_R02169, A0A7L4CA35)
  (2R)-2-phosphoglycerate = phosphoenolpyruvate + H2O [RHEA:10164]
Step 5 of 5: pyruvate kinase (EC 2.7.1.40). Genes: Pkm (NYCLEU_R08899, A0A7L4BWT6)
  pyruvate + ATP = phosphoenolpyruvate + ADP + H(+) [RHEA:18157]

Not placed at a step:
Other members. Genes: Eno2 (NYCLEU_R04539, A0A7L4CFM5)

Pathway: glycolysis (carbohydrate degradation) in Nyctiprogne leucopyga.
